Glycine biosynthesis in Acinetobacter bohemicus

Class: Amino-acid biosynthesis. Proteins placed by automatic annotation (unreviewed entries).

Sub-pathway: glycine from L-serine
Step 1 of 1: glycine hydroxymethyltransferase (EC 2.1.2.1). Genes: glyA (SAMN05444586_1001101, A0A1I6NSF2)
  (6R)-5,10-methylene-5,6,7,8-tetrahydrofolate + glycine + H2O = (6S)-5,6,7,8-tetrahydrofolate + L-serine [RHEA:15481]
